Organism: Marchantia polymorpha subsp. ruderalis. Proteins placed by automatic annotation (unreviewed entries).

Sub-pathway: D-glyceraldehyde 3-phosphate and glycerone phosphate from D-glucose
Step 1 of 4: hexokinase (EC 2.7.1.1). Genes: AXG93_4134s1080 (A0A176VHS6), AXG93_3559s1140 (A0A176WNM4)
  a D-hexose + ATP = a D-hexose 6-phosphate + ADP + H(+) [RHEA:22740]
  D-fructose + ATP = D-fructose 6-phosphate + ADP + H(+) [RHEA:16125]
Step 2 of 4: glucose-6-phosphate isomerase (EC 5.3.1.9). Genes: pgi (AXG93_4893s1020, A0A176WKM1), pgi (AXG93_1487s1300, A0A176WP06)
  alpha-D-glucose 6-phosphate = beta-D-fructose 6-phosphate [RHEA:11816]
Step 3 of 4: diphosphate--fructose-6-phosphate 1-phosphotransferase (EC 2.7.1.90). Genes: PFP-BETA (AXG93_829s1060, A0A176W3Q8)
  beta-D-fructose 6-phosphate + diphosphate = beta-D-fructose 1,6-bisphosphate + phosphate + H(+) [RHEA:13613]
Step 3 of 4: 6-phosphofructokinase (EC 2.7.1.11). Genes: PFK (AXG93_2396s1460, A0A176VE92), AXG93_291s1120 (A0A176VHM6), PFK (AXG93_1027s1000, A0A176W1R0), AXG93_3490s1000 (A0A176W396)
  beta-D-fructose 6-phosphate + ATP = beta-D-fructose 1,6-bisphosphate + ADP + H(+) [RHEA:16109]
Step 3 of 4: 6-phosphofructokinase (EC 2.7.1.11); diphosphate--fructose-6-phosphate 1-phosphotransferase (EC 2.7.1.90). Genes: AXG93_2528s1340 (A0A176WNN5)
  beta-D-fructose 6-phosphate + ATP = beta-D-fructose 1,6-bisphosphate + ADP + H(+) [RHEA:16109]
  beta-D-fructose 6-phosphate + diphosphate = beta-D-fructose 1,6-bisphosphate + phosphate + H(+) [RHEA:13613]
Step 4 of 4: fructose-bisphosphate aldolase (EC 4.1.2.13). Genes: AXG93_3673s1000 (A0A176VFJ6), AXG93_3457s1020 (A0A176VZC8), AXG93_4324s1250 (A0A176VZW8), AXG93_4542s1060 (A0A176W271), AXG93_684s1190 (A0A176W6T7)
  beta-D-fructose 1,6-bisphosphate = D-glyceraldehyde 3-phosphate + dihydroxyacetone phosphate [RHEA:14729]

Sub-pathway: pyruvate from D-glyceraldehyde 3-phosphate
Step 3 of 5: phosphoglycerate mutase (2,3-diphosphoglycerate-dependent) (EC 5.4.2.11); phosphoglycerate mutase (2,3-diphosphoglycerate-independent) (EC 5.4.2.12). Genes: AXG93_2018s1180 (A0A176WEC3), AXG93_2528s1830 (A0A176WRA1)
  (2R)-2-phosphoglycerate = (2R)-3-phosphoglycerate [RHEA:15901]
Step 5 of 5: pyruvate kinase (EC 2.7.1.40). Genes: AXG93_3833s1110 (A0A176VLF3), AXG93_4080s1050 (A0A176VWU9), AXG93_626s1010 (A0A176W228), AXG93_3016s1250 (A0A176WDE5), AXG93_4085s1020 (A0A176WJA6), AXG93_1864s1310 (A0A176WR44)
  pyruvate + ATP = phosphoenolpyruvate + ADP + H(+) [RHEA:18157]

Not placed at a step:
Other members. Genes: AXG93_2839s1230 (A0A176VEL9), AXG93_1783s1050 (A0A176VF03), AXG93_1593s1240 (A0A176WNW3)

Pathway: glycolysis (carbohydrate degradation) in Marchantia polymorpha subsp. ruderalis.
